Organism: Capsicum annuum
Source: MapMan bin assignment (PLAZA 5.0)

Genes assigned to this bin (1):
- CAN.G918.1

MapMan bin: External stimuli response > symbiont > symbiosis signalling pathway > NSP1-NSP2 nodulation initiation complex > component NSP2
Identifier: 26.10.1.6.2
Parent bin: External stimuli response > symbiont > symbiosis signalling pathway > NSP1-NSP2 nodulation initiation complex
